Organism: Selenobaculum gbiensis ICN-92133, genome GCF_030273445.1 (Negativicutes); 2 of 6 orthologous groups of one pathway present.

- PckA, Phosphoenolpyruvate carboxykinase, ATP-dependent (COG1866; EC 4.1.1.49): P3F81_RS10450 (WP_147670091.1, 526 aa)
- FbpC, Fructose-1,6-bisphosphatase (COG3855; EC 3.1.3.11): P3F81_RS00220 (WP_147669299.1, 631 aa)
Not found in this genome: PpsA (COG0574), PckG (COG1274), Fbp (COG0158), SuhB (COG0483)

Pathway or system: Gluconeogenesis.
